Starch and sucrose metabolism - Stutzerimonas kunmingensis
KEGG pathway pkg00500
Organism: Stutzerimonas kunmingensis (Prokaryotes > Bacteria > other Gammaproteobacteria > Stutzerimonas)
Projected from a reference pathway through KEGG orthologs, so not all of it need apply to this organism.
Class: Metabolism > Carbohydrate metabolism

## Glycogen degradation, glycogen => glucose-6P (module M00855, complete in this genome)
Step 1: Starch => D-Glucose 1-phosphate. Starch + Orthophosphate <=> Amylose + D-Glucose 1-phosphate (R02111, EC 2.4.1.1). Catalysed by glycogen phosphorylase: glgP (LW136_10825), LW136_20635; 4-alpha-glucanotransferase: malQ (LW136_12105); pullulanase: pulA (LW136_06445).
Step 2: D-Glucose 1-phosphate <=> D-Glucose 6-phosphate (R08639, EC 5.4.2.2). Catalysed by phosphoglucomutase: pgm (LW136_00190); phosphomannomutase / phosphoglucomutase: algC (LW136_19900).

## Trehalose biosynthesis, D-glucose-1P => trehalose (module M00565, partly present)
Step 1: D-Glucose 1-phosphate => ADP-glucose. Reaction R00948. No gene is listed for this step.
Step 2: ADP-glucose => Amylose. ADP-glucose + Amylose <=> ADP + Amylose (R02421, EC 2.4.1.21). Catalysed by starch synthase: glgA (LW136_12095).
Step 3: Amylose <=> Starch (R02110, EC 2.4.1.18). Catalysed by 1,4-alpha-glucan branching enzyme: glgB (LW136_12165).
Step 4: Starch => Maltodextrin. Starch + n H2O <=> (n+1) Maltodextrin (R11261, EC 3.2.1.68). Catalysed by isoamylase: glgX (LW136_12120).
Step 5: Maltodextrin <=> 1-alpha-D-[(1->4)-alpha-D-Glucosyl](n-1)-alpha-D-glucopyranoside (R01824, EC 5.4.99.15). Catalysed by (1->4)-alpha-D-glucan 1-alpha-D-glucosylmutase: LW136_12110.
Step 6: 1-alpha-D-[(1->4)-alpha-D-Glucosyl](n-1)-alpha-D-glucopyranoside => alpha,alpha-Trehalose. 1-alpha-D-[(1->4)-alpha-D-Glucosyl](n-1)-alpha-D-glucopyranoside + H2O <=> alpha,alpha-Trehalose + Maltodextrin (R11256, EC 3.2.1.141). Catalysed by maltooligosyltrehalose trehalohydrolase: treZ (LW136_12100).

## Further reactions
* D-Glucose 1-phosphate => UDP-glucose. UTP + D-Glucose 1-phosphate <=> Diphosphate + UDP-glucose (R00289, EC 2.7.7.9). Catalysed by UTP--glucose-1-phosphate uridylyltransferase: galU (LW136_11925).
* D-Glucose => D-Glucose 6-phosphate. ATP + D-Glucose <=> ADP + D-Glucose 6-phosphate (R00299, EC 2.7.1.2). Catalysed by glucokinase: LW136_13725, LW136_15095.
* alpha,alpha-Trehalose => D-Glucose. alpha,alpha-Trehalose + H2O <=> 2 D-Glucose (R00010, EC 3.2.1.28). Catalysed by alpha,alpha-trehalase: treF (LW136_01830).
* D-Glucose 6-phosphate <=> D-Fructose 6-phosphate (R00771, EC 5.3.1.9). Catalysed by glucose-6-phosphate isomerase: pgi (LW136_04755).
* UDP-glucose + D-Glucose 6-phosphate => alpha,alpha'-Trehalose 6-phosphate. UDP-glucose + alpha-D-Glucose 6-phosphate <=> UDP + alpha,alpha'-Trehalose 6-phosphate (R02737, EC 2.4.1.15). Catalysed by trehalose 6-phosphate synthase: otsA (LW136_05080).
* alpha,alpha'-Trehalose 6-phosphate => alpha,alpha-Trehalose. alpha,alpha'-Trehalose 6-phosphate + H2O <=> alpha,alpha-Trehalose + Orthophosphate (R02778, EC 3.1.3.12). Catalysed by trehalose 6-phosphate phosphatase: otsB (LW136_05075).
* alpha-Maltose 1-phosphate => Amylose. alpha-Maltose 1-phosphate + Amylose(n) <=> Orthophosphate + Amylose(n+2) (R09994, EC 2.4.99.16). Catalysed by starch synthase (maltosyl-transferring): LW136_12175.
* Cellobiose => D-Glucose. Cellobiose + H2O <=> 2 D-Glucose (R00306, EC 3.2.1.21). Catalysed by beta-glucosidase: bglX (LW136_15305).
* Cellulose => Cellodextrin. Cellulose + H2O <=> Cellulose + Cellodextrin (R11307, EC 3.2.1.4). Catalysed by endoglucanase: LW136_08265, LW136_13970.
* Cellodextrin => Cellobiose + D-Glucose. Cellodextrin + (n-2) H2O <=> (n-2) D-Glucose + Cellobiose (R02887, EC 3.2.1.21). Catalysed by beta-glucosidase: bglX.
* Cellodextrin <=> Cellobiose (R11308, EC 3.2.1.4). Catalysed by endoglucanase: LW136_08265, LW136_13970.
* Starch <=> Dextrin + Maltose (R02112, EC 3.2.1.1). Catalysed by alpha-amylase: LW136_03755; maltose alpha-D-glucosyltransferase / alpha-amylase: treS (LW136_12170), LW136_19800.
* Maltose => D-Glucose. Maltose + H2O <=> 2 D-Glucose (R00028, EC 3.2.1.20). Catalysed by alpha-glucosidase: LW136_03795, LW136_19795.
* Maltose <=> alpha,alpha-Trehalose (R01557, EC 5.4.99.16). Catalysed by maltose alpha-D-glucosyltransferase / alpha-amylase: treS, LW136_19800.
* Maltose => D-Glucose + Amylose. Amylose + n D-Glucose <=> n Maltose (R05196, EC 2.4.1.25). Catalysed by 4-alpha-glucanotransferase: malQ.
* Maltodextrin => Maltose. Maltodextrin + H2O <=> Maltose (R11262, EC 3.2.1.1). Catalysed by alpha-amylase: LW136_03755; maltose alpha-D-glucosyltransferase / alpha-amylase: treS, LW136_19800.
* Sucrose => D-Glucose + D-Fructose. Sucrose + H2O <=> D-Fructose + D-Glucose (R00801, EC 3.2.1.20). Catalysed by alpha-glucosidase: LW136_03795, LW136_19795.
* D-Fructose => D-Fructose 6-phosphate. ATP + D-Fructose <=> ADP + D-Fructose 6-phosphate (R00760, EC 2.7.1.4). Catalysed by fructokinase: LW136_12295.
* beta-D-Glucoside => D-Glucose. beta-D-Glucoside + H2O <=> D-Glucose + ROH (R03527, EC 3.2.1.21). Catalysed by beta-glucosidase: bglX.

## Modules complete in this genome
* Glycogen degradation, glycogen => glucose-6P (M00855)
